Organism: Drosophila willistoni. Proteins placed by automatic annotation (unreviewed entries).

Member: alkylglycerone-phosphate synthase (EC 2.5.1.26). Genes: Dwil\GK21804 (Dwil_GK21804, B4MQ03)
  a long chain fatty alcohol + a 1-acylglycerone 3-phosphate = a 1-O-alkylglycerone 3-phosphate + a long-chain fatty acid + H(+) [RHEA:36171]

Pathway: ether lipid biosynthesis (glycerolipid metabolism) in Drosophila willistoni.
